One subsystem of Path2Models BMID000000141282, a genome-scale metabolic model of Neosartorya fischeri (strain ATCC 1020 / DSM 3700 / FGSC A1164 / NRRL 181): 6 reactions and 3 genes.
The model assigns no subsystems; reactions are grouped by the KEGG pathway of their KEGG reaction, so a group may be only a fragment of its pathway. Arrows are two-way because the pipeline did not curate directions.

1. 1-methylxanthine:oxygen oxidoreductase, EC 1.17.3.2
   hydrogen peroxide + 1-methyluric acid <-> 1-methyl-7H-xanthine + H2O + dioxygen  (intracellular)
   Genes: NFIA_094210 or NFIA_105140

2. R07981, EC 1.7.3.3
   2 H2O + 1,3,7-trimethyluric acid + dioxygen <-> CO(2) + hydrogen peroxide + 3,6,8-Trimethylallantoin  (intracellular)
   Genes: NFIA_085890

3. 3,7-dimethylxanthine:oxygen oxidoreductase, EC 1.17.3.2
   H2O + dioxygen + theobromine <-> hydrogen peroxide + 3,7-dimethyluric acid  (intracellular)
   Genes: NFIA_094210 or NFIA_105140

4. 7-methylxanthine:oxygen oxidoreductase, EC 1.17.3.2
   H2O + dioxygen + 7-methylxanthine <-> hydrogen peroxide + 7-methylurate  (intracellular)
   Genes: NFIA_094210 or NFIA_105140

5. 1,7-dimethylxanthine:oxygen oxidoreductase, EC 1.17.3.2
   H2O + dioxygen + 1,7-dimethylxanthine <-> hydrogen peroxide + 1,7-dimethyluric acid  (intracellular)
   Genes: NFIA_094210 or NFIA_105140

6. R07945, EC 1.14.14.1
   1,7-dimethylxanthine <-> 1,7-dimethyluric acid  (intracellular)
   Genes: NFIA_094210 or NFIA_105140

Genes: NFIA_094210, NFIA_105140, NFIA_085890

Subsystem: Caffeine metabolism